# Cell cycle organisation > mitosis and meiosis > meiotic recombination > meiotic crossover > class I interference-sensitive crossover pathway > MSH4-MSH5 Holliday junction stabilizing heterodimer > component MSH5

Organism: Pisum sativum
Source: MapMan bin assignment (PLAZA 5.0)

Genes assigned to this bin (1):
- Psat2g012000

Identifier: 13.3.5.5.1.2.2
Parent bin: Cell cycle organisation > mitosis and meiosis > meiotic recombination > meiotic crossover > class I interference-sensitive crossover pathway > MSH4-MSH5 Holliday junction stabilizing heterodimer
